CMP-3-deoxy-D-manno-octulosonate biosynthesis in Corallococcus coralloides DSM 2259

Class: Nucleotide-sugar biosynthesis. Proteins placed by automatic annotation (unreviewed entries).

Sub-pathway: CMP-3-deoxy-D-manno-octulosonate from 3-deoxy-D-manno-octulosonate and CTP
Step 1 of 1: 3-deoxy-manno-octulosonate cytidylyltransferase (EC 2.7.7.38). Genes: kdsB (COCOR_01039, H8MMV6)
  3-deoxy-alpha-D-manno-oct-2-ulosonate + CTP = CMP-3-deoxy-beta-D-manno-octulosonate + diphosphate [RHEA:23448]
